# Amino acid metabolism > degradation > arginine > urease accessory protein activities > urease accessory protein (ureG)

Organism: Anthoceros agrestis
Source: MapMan bin assignment (PLAZA 5.0)

Genes assigned to this bin (1):
- AagrBONN_evm.TU.Sc2ySwM_117.3588

Identifier: 4.2.1.3.3
Parent bin: Amino acid metabolism > degradation > arginine > urease accessory protein activities
